L-methionine biosynthesis via salvage pathway in Sporolactobacillus nakayamae

Class: Amino-acid biosynthesis. Proteins placed by automatic annotation (unreviewed entries).

Sub-pathway: S-methyl-5-thio-alpha-D-ribose 1-phosphate from S-methyl-5'-thioadenosine (hydrolase route)
Step 1 of 2: adenosylhomocysteine nucleosidase (EC 3.2.2.9); methylthioadenosine nucleosidase (EC 3.2.2.16). Genes: mtnN (SAMN02982927_00569, A0A1I2NWT6)
  S-methyl-5'-thioadenosine + H2O = 5-(methylsulfanyl)-D-ribose + adenine [RHEA:13617]
  S-adenosyl-L-homocysteine + H2O = S-(5-deoxy-D-ribos-5-yl)-L-homocysteine + adenine [RHEA:17805]
  5'-deoxyadenosine + H2O = 5-deoxy-D-ribose + adenine [RHEA:29859]
